S-adenosylmethioninamine biosynthesis in Planococcus salinus

Class: Amine and polyamine biosynthesis. Proteins placed by automatic annotation (unreviewed entries).

Sub-pathway: S-adenosylmethioninamine from S-adenosyl-L-methionine
Step 1 of 1: adenosylmethionine decarboxylase (EC 4.1.1.50). Genes: speH (EEX84_00480, A0A3M8PAX3)
  S-adenosyl-L-methionine + H(+) = S-adenosyl 3-(methylsulfanyl)propylamine + CO2 [RHEA:15981]
